MapMan bin: Protein homeostasis > proteolysis > metallopeptidase activities > carboxypeptidase activities > M14-class carboxypeptidase (SOL)
Species: Tripterygium wilfordii
Database: MapMan bin assignment (PLAZA 5.0)
Identifier: 19.4.5.7.2
Parent bin: Protein homeostasis > proteolysis > metallopeptidase activities > carboxypeptidase activities

Genes assigned to this bin (1):
- TWI32G1095
